Organism: Triticum turgidum
Source: MapMan bin assignment (PLAZA 5.0)

Subgroup 1 (8):
TRITD1Av1G021570, TRITD1Bv1G024650, TRITD3Av1G287440, TRITD3Bv1G283210, TRITD4Av1G144380, TRITD4Bv1G059030, TRITD5Av1G115750, TRITD5Bv1G097120

Subgroup 2 (2):
TRITD1Av1G211310, TRITD1Bv1G212990

MapMan bin: Protein homeostasis > ubiquitin-proteasome system > ubiquitin-fold protein conjugation > SUMO conjugation (sumoylation) > SUMO E3 ligase activities
Identifier: 19.2.2.2.4
Parent bin: Protein homeostasis > ubiquitin-proteasome system > ubiquitin-fold protein conjugation > SUMO conjugation (sumoylation)
Child terms with annotated genes: Protein homeostasis > ubiquitin-proteasome system > ubiquitin-fold protein conjugation > SUMO conjugation (sumoylation) > SUMO E3 ligase activities > E3 ligase (SIZ1) (8); Protein homeostasis > ubiquitin-proteasome system > ubiquitin-fold protein conjugation > SUMO conjugation (sumoylation) > SUMO E3 ligase activities > E3 ligase (HPY2/NSE2) (2)
